Gluconeogenesis in Treponema peruense

Class: Carbohydrate biosynthesis. Proteins placed by automatic annotation (unreviewed entries).

Member: phosphoenolpyruvate carboxykinase (GTP) (EC 4.1.1.32). Genes: pckG (IWA51_04055, A0A7T3RET1)
  oxaloacetate + GTP = phosphoenolpyruvate + GDP + CO2 [RHEA:10388]
Member: glucose-6-phosphate isomerase (EC 5.3.1.9). Genes: pgi (IWA51_03255, A0A7T3REI2)
  alpha-D-glucose 6-phosphate = beta-D-fructose 6-phosphate [RHEA:11816]
Member: triose-phosphate isomerase (EC 5.3.1.1). Genes: tpiA (IWA51_08795, A0A7T3RC55)
  D-glyceraldehyde 3-phosphate = dihydroxyacetone phosphate [RHEA:18585]
